Organism: Selaginella moellendorffii
Source: MapMan bin assignment (PLAZA 5.0)

Genes assigned to this bin (2):
- SMO223G0007
- SMO239G0061

MapMan bin: Solute transport > carrier-mediated transport > OPT family > iron chelator transporter (YSL)
Identifier: 24.2.10.1
Parent bin: Solute transport > carrier-mediated transport > OPT family
